Pathway: Taurine and hypotaurine metabolism - Amborella trichopoda
KEGG pathway atr00430
Organism: Amborella trichopoda (Eukaryotes > Plants > Basal angiosperms > Amborella family)
Derived from the reference map by orthology, which does not show that the pathway is active here.
Class: Metabolism > Metabolism of other amino acids

Reactions
L-Cysteate => Taurine. L-Cysteate <=> Taurine + CO2 (R01682, EC 4.1.1.15). Catalysed by glutamate decarboxylase: 18439280, 18439282, 18439292.
Taurine => 5-L-Glutamyl-taurine. (5-L-Glutamyl)-peptide + Taurine <=> Peptide + 5-L-Glutamyl-taurine (R01687, EC 2.3.2.2). Catalysed by gamma-glutamyltranspeptidase / glutathione hydrolase / leukotriene-C4 hydrolase: 110006827, 18422328, 18424696, 18426737, 18429076, 18429077, 18429078, 18429079, 18429081, 18441506, 18443333, 18443372.
3-Sulfino-L-alanine => Hypotaurine. 3-Sulfino-L-alanine <=> Hypotaurine + CO2 (R02466, EC 4.1.1.15). Catalysed by glutamate decarboxylase: 18439280, 18439282, 18439292.
Hypotaurine => Taurine. Hypotaurine + NADPH + H+ + Oxygen <=> Taurine + NADP+ + H2O (R12959, EC 1.8.1.-). Catalysed by dimethylaniline monooxygenase (N-oxide forming) / hypotaurine monooxygenase: 110008570, 18424063, FMO1 (18433696).

Compounds on the reference map, across all species
Pyruvate; Acetyl-CoA; L-Glutamate; 2-Oxoglutarate; Acetate; L-Alanine; Acetaldehyde; Sulfite; L-Cysteine; Acetyl phosphate; Taurine; L-Cysteate; Hypotaurine; Sulfoacetaldehyde; 3-Sulfino-L-alanine; Cysteamine; Taurocyamine; N-Phosphotaurocyamine; Taurocholate; 2-Hydroxyethanesulfonate; 5-L-Glutamyl-taurine; Aminoacetaldehyde; Sulfoacetate; Sulfoacetyl-CoA

Related pathways
Cysteine and methionine metabolism; Cyanoamino acid metabolism; Glutathione metabolism; Pyruvate metabolism; Sulfur metabolism
